Phosphonate and phosphinate metabolism - Saccharomyces cerevisiae (budding yeast)
KEGG pathway sce00440
Organism: Saccharomyces cerevisiae (budding yeast) (Eukaryotes > Fungi > Ascomycetes > Saccharomycetes)
Class: Metabolism > Metabolism of other amino acids

Natural products containing carbon-phosphorous bonds, so-called C-P compounds, are derivatives of phosphonate and phosphinate with substitution of alkyl group for hydrogen of phosphorus-hydrogen bonds. C-P compounds have been found in many organisms, but only protists and bacteria, mostly Actinobacteria, have biosynthetic capacity. A common reaction in the biosynthetic pathway is C-P bond forming reaction from phosphoenolpyruvate (PEP) to phosphonopyruvate (PnPy) catalyzed by PEP phosphomutase. 2-Aminoethylphosphonate (AEP) is the most abundant C-P compound in the natural world. AEP derivatives include phosphonoprotein, phosphonoglycan, and phosphonolipid. Other known C-P compounds are bioactive substances used in medicine (antibiotics) and agriculture (herbicide) such as fosfomycin, FR-33289, rhizocticin, and bialaphos.

Reactions:
2-Aminoethylphosphonate => CMP-2-aminoethylphosphonate. CTP + 2-Aminoethylphosphonate <=> Diphosphate + CMP-2-aminoethylphosphonate (R04247, EC 2.7.7.14). Catalysed by ethanolamine-phosphate cytidylyltransferase: ECT1 (YGR007W).
CMP-2-aminoethylphosphonate => Diacylglyceryl-2-aminoethylphosphonate. CMP-2-aminoethylphosphonate + 1,2-Diacyl-sn-glycerol <=> CMP + Diacylglyceryl-2-aminoethylphosphonate (R04920, EC 2.7.8.1). Catalysed by ethanolaminephosphotransferase: EPT1 (YHR123W).
N-Trimethyl-2-aminoethylphosphonate => CMP-N-trimethyl-2-aminoethylphosphonate. CTP + N-Trimethyl-2-aminoethylphosphonate <=> Diphosphate + CMP-N-trimethyl-2-aminoethylphosphonate (R02590, EC 2.7.7.15). Catalysed by choline-phosphate cytidylyltransferase: PCT1 (YGR202C).
CMP-N-trimethyl-2-aminoethylphosphonate => Diacylglyceryl-N-trimethyl-2-aminoethylphosphonate. CMP-N-trimethyl-2-aminoethylphosphonate + 1,2-Diacyl-sn-glycerol <=> CMP + Diacylglyceryl-N-trimethyl-2-aminoethylphosphonate (R04922, EC 2.7.8.2). Catalysed by diacylglycerol cholinephosphotransferase: CPT1 (YNL130C).
